Protein homeostasis > ubiquitin-proteasome system > ubiquitin-fold protein conjugation > ubiquitin conjugation (ubiquitylation) > ubiquitin-ligase E3 activities > RING-domain E3 ligase activities > RING-H2-class ligase activities > ubiquitin protein ligase (RIN)
Eucalyptus grandis, MapMan bin assignment (PLAZA 5.0)

Identifier: 19.2.2.1.4.3.3.5
Parent bin: Protein homeostasis > ubiquitin-proteasome system > ubiquitin-fold protein conjugation > ubiquitin conjugation (ubiquitylation) > ubiquitin-ligase E3 activities > RING-domain E3 ligase activities > RING-H2-class ligase activities

Genes assigned to this bin (1):
- LOC104424344 (E3 ubiquitin protein ligase RIN2)
